Amino sugar and nucleotide sugar metabolism in Phytophthora infestans (strain T30-4)
Subsystem of Path2Models BMID000000140564, a genome-scale metabolic model of Phytophthora infestans (strain T30-4). It holds 23 reactions and 25 genes.
The model assigns no subsystems; reactions are grouped by the KEGG pathway of their KEGG reaction, so a group may be only a fragment of its pathway. Arrows are two-way because the pipeline did not curate directions.

- H2O + UDP-D-glucose(2-) + 2 NAD(+) ⇌ 3 H(+) + 2 NADH(2-) + UDP-alpha-D-glucuronate(3-) in the intracellular. UDP-glucose:NAD+ 6-oxidoreductase (EC 1.1.1.22), encoded by PITG_18375. KEGG R00286.
- 2 ferrocytochrome b5 + NAD(+) ⇌ NADH(2-) + 2 ferricytochrome b5 in the intracellular. NADH:ferricytochrome-b5 oxidoreductase (EC 1.6.2.2), encoded by PITG_12228 or PITG_15873 or PITG_19023. KEGG R00100.
- H(+) + diphosphate(3-) + UDP-alpha-D-glucuronate(3-) ⇌ H(+) + 1-phosphonato-alpha-D-glucuronate(3-) + UTP (3-) in the intracellular. UTP:1-phospho-alpha-D-glucuronate uridylyltransferase (EC 2.7.7.44, 2.7.7.64), encoded by PITG_10315. KEGG R01381.
- H(+) + diphosphate(3-) + UDP-D-glucose(2-) ⇌ H(+) + UTP (3-) + alpha-D-glucose 1-phosphate(2-) in the intracellular. UTP:alpha-D-glucose-1-phosphate uridylyltransferase (EC 2.7.7.9), encoded by PITG_16359. KEGG R00289.
- alpha-D-glucose 6-phosphate(2-) ⇌ alpha-D-glucose 1-phosphate(2-) in the intracellular. alpha-D-Glucose 1-phosphate 1,6-phosphomutase (EC 5.4.2.10, 5.4.2.2, 5.4.2.5, 5.4.2.6, 5.4.2.8), encoded by PITG_18414 or PITG_19174. KEGG R00959.
- H(+) + diphosphate(3-) + UDP-N-acetyl-alpha-D-glucosamine(2-) ⇌ H(+) + UTP (3-) + N-acetyl-alpha-D-glucosamine 1-phosphate(2-) in the intracellular. UTP:N-acetyl-alpha-D-glucosamine-1-phosphate uridylyltransferase (EC 2.7.7.23), encoded by PITG_03027. KEGG R00416.
- N-acetyl-D-glucosamine 6-phosphate ⇌ N-acetyl-alpha-D-glucosamine 1-phosphate(2-) in the intracellular. N-Acetyl-D-glucosamine 1-phosphate 1,6-phosphomutase (EC 5.4.2.3), encoded by PITG_11767. KEGG R08193.
- H(+) + diphosphate(3-) + UDP-L-arabinose(2-) ⇌ H(+) + UTP (3-) + beta-L-arabinose 1-phosphate(2-) in the intracellular. UTP:beta-L-arabinose-1-phosphate uridylyltransferase (EC 2.7.7.37, 2.7.7.64), encoded by PITG_10315. KEGG R03077.
- H(+) + GDP-4-dehydro-6-deoxy-alpha-D-mannose(2-) + NADPH ⇌ GDP-beta-L-fucose(2-) + NADP(+) in the intracellular. GDP-L-fucose:NADP+ 4-oxidoreductase (3,5-epimerizing) (EC 1.1.1.271), encoded by PITG_14642. KEGG R05692.
- H2O + GDP-4-dehydro-6-deoxy-alpha-D-mannose(2-) ⇌ GDP-alpha-D-mannose in the intracellular. GDP-mannose 4,6-hydro-lyase (GDP-4-dehydro-6-deoxy-D-mannose-forming) (EC 4.2.1.47), encoded by PITG_07023. KEGG R00888.
- H(+) + GTP + alpha-D-mannose 1-phosphate(2-) ⇌ diphosphate(3-) + GDP-alpha-D-mannose in the intracellular. GTP:alpha-D-mannose-1-phosphate guanylyltransferase (EC 2.7.7.13), encoded by PITG_11097 or PITG_14229. KEGG R00885.
- H(+) + GDP-alpha-D-mannose + phosphate ⇌ H(+) + GDP(2-) + alpha-D-mannose 1-phosphate(2-) in the intracellular. GDP:D-mannose-1-phosphate guanylyltransferase (EC 2.7.7.22), encoded by PITG_11097 or PITG_14229. KEGG R00883.
- H(+) + alpha-D-galactose 1-phosphate(2-) + ADP ⇌ ATP + D-galactopyranose in the intracellular. ATP:D-galactose 1-phosphotransferase (EC 2.7.1.6), encoded by PITG_10010 or PITG_14170. KEGG R01092.
- beta-D-fructofuranose 6-phosphate(2-) ⇌ alpha-D-glucose 6-phosphate(2-) in the intracellular. alpha-D-Glucose 6-phosphate ketol-isomerase (EC 5.3.1.9), encoded by PITG_01862. KEGG R02740.
- H(+) + alpha-D-glucose 6-phosphate(2-) + ADP ⇌ ATP + alpha-D-glucose in the intracellular. ATP:alpha-D-glucose 6-phosphotransferase (EC 2.7.1.1, 2.7.1.2), encoded by PITG_06016 or PITG_06021 or PITG_11459. KEGG R01786.
- an oligophosphate + alpha-D-glucose ⇌ an oligophosphate + alpha-D-glucose 6-phosphate(2-) in the intracellular. Polyphosphate:D-glucose 6-phosphotransferase (EC 2.7.1.63), encoded by PITG_06016 or PITG_06021 or PITG_11459. KEGG R02189.
- H(+) + ADP + beta-D-fructofuranose 6-phosphate(2-) ⇌ beta-D-fructofuranose + ATP in the intracellular. ATP:D-fructose 6-phosphotransferase (EC 2.7.1.1, 2.7.1.4), encoded by PITG_20465. KEGG R00760, R00867.
- beta-D-fructofuranose 6-phosphate(2-) ⇌ D-mannopyranose 6-phosphate(2-) in the intracellular. D-mannose-6-phosphate aldose-ketose-isomerase (EC 5.3.1.8), encoded by PITG_19774. KEGG R00772, R01819.
- L-glutamine zwitterion + beta-D-fructofuranose 6-phosphate(2-) ⇌ 2-ammonio-2-deoxy-D-glucopyranose 6-phosphate(1-) + L-glutamate in the intracellular. L-glutamine:D-fructose-6-phosphate isomerase (deaminating) (EC 2.6.1.16), encoded by PITG_02122. KEGG R00768.
- H2O + 2-ammonio-2-deoxy-D-glucopyranose 6-phosphate(1-) ⇌ NH4(+) + beta-D-fructofuranose 6-phosphate(2-) in the intracellular. D-glucosamine-6-phosphate aminohydrolase (ketol isomerizing) (EC 3.5.99.6), encoded by PITG_02122. KEGG R00765.
- H2O + chitin ⇌ N-acetyl-D-glucosaminide + chitin in the intracellular. [1,4-(N-Acetyl-beta-D-glucosaminyl)]n glycanohydrolase (EC 3.2.1.14), encoded by PITG_06476. KEGG R02334, R06082.
- H2O + chitin ⇌ N-acetyl-D-glucosamine + chitin in the intracellular. D-Mannitol:NAD+ 2-oxidoreductase (EC 3.2.1.14), encoded by PITG_06476. KEGG R01206, R06081.
- UDP + chitin ⇌ UDP-N-acetyl-alpha-D-glucosamine(2-) + chitin in the intracellular. UDP-N-acetyl-D-glucosamine:chitin 4-beta-N-acetylglucosaminyl-transferase (EC 2.4.1.16), encoded by PITG_02050. KEGG R02335, R06028.